Pentose phosphate pathway in Stappia indica

Class: Carbohydrate degradation. Proteins placed by automatic annotation (unreviewed entries).

Sub-pathway: D-ribose 5-phosphate from D-ribulose 5-phosphate (non-oxidative stage)
Step 1 of 1: ribose-5-phosphate isomerase (EC 5.3.1.6). Genes: rpiA (SAMN05421512_11836, A0A285TUB7)
  aldehydo-D-ribose 5-phosphate = D-ribulose 5-phosphate [RHEA:14657]

Sub-pathway: D-glyceraldehyde 3-phosphate and beta-D-fructose 6-phosphate from D-ribose 5-phosphate and D-xylulose 5-phosphate (non-oxidative stage)
Step 2 of 3: transaldolase (EC 2.2.1.2). Genes: tal (SAMN05421512_107264, A0A285SYV9)
  D-sedoheptulose 7-phosphate + D-glyceraldehyde 3-phosphate = D-erythrose 4-phosphate + beta-D-fructose 6-phosphate [RHEA:17053]

Sub-pathway: D-ribulose 5-phosphate from D-glucose 6-phosphate (oxidative stage)
Step 1 of 3: glucose-6-phosphate dehydrogenase (NADP(+)) (EC 1.1.1.49); glucose-6-phosphate dehydrogenase [NAD(P)(+)] (EC 1.1.1.363). Genes: zwf (SAMN05421512_101149, A0A285R573)
  D-glucose 6-phosphate + NADP(+) = 6-phospho-D-glucono-1,5-lactone + NADPH + H(+) [RHEA:15841]
